Protein homeostasis > protein quality control > ribosome-associated chaperone activities > NAC chaperone heterodimer > subunit beta
Brassica napus, MapMan bin assignment (PLAZA 5.0)

Identifier: 19.1.2.1.2
Parent bin: Protein homeostasis > protein quality control > ribosome-associated chaperone activities > NAC chaperone heterodimer

Genes assigned to this bin (12):
- C08p43620
- A06p13940
- C06p34130
- A02p18630
- C02p30860
- A07p29880
- C08p18240
- A09p60180
- C05p16260
- C06p47370
- A07p39180
- A08p30670
